One subsystem of Gut microbiome atlas model msp_0615, a genome-scale metabolic model of unclassified Oscillospiraceae (metagenomic species pangenome msp_0615): 23 reactions.
The model file names no subsystems; reactions are grouped by the subsystem or pathway that their identifiers have in BiGG, VMH, KEGG or MetaCyc, so a group may be only a fragment of its pathway.

1. ATP:L-aspartate 4-phosphotransferase, EC 2.7.2.4
   ATP + L-Aspartate + H+ ⇌ ADP + 4-Phospho-L-aspartate  (cytosol)

2. L-Aspartate-4-semialdehyde:NADP+ oxidoreductase (phosphorylating), EC 1.2.1.11
   NADP + Phosphate + L-Aspartate4-semialdehyde ⇌ NADPH + 4-Phospho-L-aspartate  (cytosol)

3. L-O-Phosphoserine phosphohydrolase, EC 3.1.3.3
   H2O + phosphoserine → Phosphate + L-Serine + H+  (cytosol)

4. L-serine ammonia-lyase, EC 4.2.1.13, 4.3.1.15, 4.3.1.17, 4.3.1.19
   L-Serine → NH3 + Pyruvate  (cytosol)

5. 5,10-Methylenetetrahydrofolate:glycine hydroxymethyltransferase, EC 2.1.2.1
   H2O + Glycine + 5-10-Methylenetetrahydrofolate ⇌ L-Serine + Tetrahydrofolate  (cytosol)

6. L-Serine hydro-lyase (adding homocysteine), EC 4.2.1.22
   L-Serine + H2S → H2O + L-Cysteine  (cytosol)

7. L-Cystathionine Lysteine-lyase (deaminating), EC 4.4.1.1
   H2O + Cystathionine ⇌ NH3 + L-Cysteine + 2-Oxobutyrate  (cytosol)

8. CDPdiacylglycerol:L-serine 3-O-phosphatidyltransferase, EC 2.7.8.8
   L-Serine + CDP-diacylglycerol → CMP + H+ + ps_BS  (cytosol)

9. Sarcosine:oxygen oxidoreductase (demethylating), EC 1.5.3.1
   H2O + O2 + Sarcosine → H2O2 + Glycine + Formaldehyde  (cytosol)

10. Glycine:2-oxoglutarate aminotransferase, EC 2.6.1.4
   2-Oxoglutarate + Glycine ⇌ L-Glutamate + Glyoxalate  (cytosol)

11. 3-Phosphoserine:2-oxoglutarate aminotransferase, EC 2.6.1.52
   2-Oxoglutarate + phosphoserine ⇌ L-Glutamate + 3-Phosphonooxypyruvate  (cytosol)

12. L-2,4-diaminobutyrate:2-oxoglutarate 4-aminotransferase, EC 2.6.1.76
   L-Glutamate + L-Aspartate4-semialdehyde ⇌ 2-Oxoglutarate + L-2,4-Diaminobutyrate  (cytosol)

13. L-2,4-diaminobutanoate carboxy-lyase, EC 4.1.1.86
   H+ + L-2,4-Diaminobutyrate → CO2 + 1,3-Propanediamine  (cytosol)

14. 3-Phospho-D-glycerate:NAD+ 2-oxidoreductase, EC 1.1.1.95
   NADH + H+ + 3-Phosphonooxypyruvate → NAD + 3-Phosphoglycerate  (cytosol)

15. L-Threonine acetaldehyde-lyase, EC 4.1.2.5
   Glycine + Acetaldehyde → L-Threonine  (cytosol)

16. L-threonine ammonia-lyase, EC 4.3.1.19
   L-Threonine → NH3 + 2-Oxobutyrate  (cytosol)

17. D-Glycerate:NADP+ 2-oxidoreductase, EC 1.1.1.26, 1.1.1.29, 1.1.1.81
   NADH + H+ + Hydroxypyruvate → NAD + Glycerate  (cytosol)

18. D-Glycerate:NADP+ 2-oxidoreductase, EC 1.1.1.79, 1.1.1.81
   NADPH + H+ + Hydroxypyruvate → NADP + Glycerate  (cytosol)

19. L-Threonine:NAD+ oxidoreductase, EC 1.1.1.103
   NADH + H+ + L-2-Amino-acetoacetate → NAD + L-Threonine  (cytosol)

20. ATP:L-homoserine O-phosphotransferase, EC 2.7.1.39
   ATP + L-Homoserine → ADP + O-Phospho-L-homoserine  (cytosol)

21. O-Phospho-L-homoserine phospho-lyase (adding water), EC 4.2.3.1, 4.2.99.2
   H2O + O-Phospho-L-homoserine → Phosphate + H+ + L-Threonine  (cytosol)

22. L-Allothreonine acetaldehyde-lyase, EC 4.1.2.5
   L-Allothreonine → Glycine + Acetaldehyde  (cytosol)

23. dihydrolipoylprotein:NAD+ oxidoreductase, EC 1.8.1.4
   NAD + Dihydrolipolprotein ⇌ NADH + H+ + Lipoylprotein  (cytosol)

Subsystem: Glycine, serine and threonine metabolism